EMBL GEMs Paracoccus sphaerophysae HAMBI 3106: Amino Acid Metabolism
Organism: Paracoccus sphaerophysae HAMBI 3106
5 reactions and 5 genes.
The model file names no subsystems; reactions are grouped by the subsystem or pathway that their identifiers have in BiGG, VMH, KEGG or MetaCyc, so a group may be only a fragment of its pathway.

1. L-alanine dehydrogenase (ALAD_L), EC 1.4.1.1
   L-Alanine + H2O + NAD+ → H+ + NADH + Ammonium + Pyruvate  (cytosol)
   Genes: WP_036719893.1

2. Carboxyspermidine dehydrogenase (CSPMDDH), EC 1.5.1.43
   L-Aspartate 4-semialdehyde + H+ + NADPH + Putrescine → H2O + NADP+ + Carboxyspermidine  (cytosol)
   Genes: WP_036718964.1

3. Carboxynorspermidine decarboxylase (CSPMDDC), EC 4.1.1.96
   H+ + Carboxyspermidine → CO2 + Spermidine  (cytosol)
   Genes: WP_036718967.1

4. Ornithine transacetylase (ORNTAC), EC 2.3.1.35
   N2-Acetyl-L-ornithine + L-Glutamate ⇌ N-Acetyl-L-glutamate + Ornithine  (cytosol)
   Genes: WP_036718880.1 or WP_036718947.1

5. Phosphoserine:homoserine phosphotransferase (STPT1)
   L-Homoserine + O-Phospho-L-serine → O-Phospho-L-homoserine + L-Serine  (cytosol)

Genes: WP_036719893.1, WP_036718967.1, WP_036718964.1, WP_036718880.1, WP_036718947.1